S-adenosyl-L-methionine biosynthesis in Roseivirga misakiensis

Class: Amino-acid biosynthesis. Proteins placed by automatic annotation (unreviewed entries).

Sub-pathway: S-adenosyl-L-methionine from L-methionine
Step 1 of 1: methionine adenosyltransferase (EC 2.5.1.6). Genes: metK (BFP71_03995, A0A1E5T646)
  L-methionine + ATP + H2O = S-adenosyl-L-methionine + phosphate + diphosphate [RHEA:21080]
